A KEGG organism pathway
Organism: Natrinema versiforme (Prokaryotes > Archaea > Methanobacteriota > Natrinema)
Derived from the reference map by orthology, which does not show that the pathway is active here.

[Genes]
* FEJ81_18175: DHH family phosphoesterase [K07462; EC 3.1.-.-]
* FEJ81_16740: single-stranded DNA binding protein [K07466]

Name of this pathway: Homologous recombination - Natrinema versiforme
KEGG pathway nvr03440
Class: Genetic Information Processing > Replication and repair

Homologous recombination (HR) is essential for the accurate repair of DNA double-strand breaks (DSBs), potentially lethal lesions. HR takes place in the late S-G2 phase of the cell cycle and involves the generation of a single-stranded region of DNA, followed by strand invasion, formation of a Holliday junction, DNA synthesis using the intact strand as a template, branch migration and resolution. It is investigated that RecA/Rad51 family proteins play a central role. The breast cancer susceptibility protein Brca2 and the RecQ helicase BLM (Bloom syndrome mutated) are tumor suppressors that maintain genome integrity, at least in part, through HR.
